S-adenosylmethioninamine biosynthesis in Buteo japonicus

Class: Amine and polyamine biosynthesis. Proteins placed by automatic annotation (unreviewed entries).

Sub-pathway: S-adenosylmethioninamine from S-adenosyl-L-methionine
Step 1 of 1: adenosylmethionine decarboxylase (EC 4.1.1.50). Genes: ENSBJAG00000005428.1 (A0A8C0AVM9)
  S-adenosyl-L-methionine + H(+) = S-adenosyl 3-(methylsulfanyl)propylamine + CO2 [RHEA:15981]
